Reactions with no subsystem in Anaerostipes rhamnosivorans
Subsystem of 1229621.4 (emmamglass/ProbioticsAndWomensHealth), a genome-scale metabolic model of Anaerostipes rhamnosivorans. It holds 102 reactions and 149 genes.
Gene identifiers with a prefix, such as asoc:CB4_01617, appear to be sequence matches in KEGG and can belong to other species.

1. 3'(2'),5'-BISPHOSPHATE-NUCLEOTIDASE-RXN (rxn32810_c), EC 3.1.3.7
   H2O + Adenosine 3-5-bisphosphate => AMP + Phosphate  (cytosol)
   Genes: asoc:CB4_01617 or arf:AR1Y2_3512 or dal:Dalk_2742 or arf:AR1Y2_0930 or arf:AR1Y2_1789 or kst:KSMBR1_2007 or roc:HF520_08895

2. N-Acetylmuramoyl-Ala amidohydrolase (rxn02875_c), EC 3.5.1.28
   N-Acetylmuramoyl-Ala + H2O <=> N-Acetyl-D-muramoate + L-Alanine  (cytosol)
   Genes: arf:AR1Y2_0847 or arf:AR1Y2_2581 or arf:AR1Y2_2108 or bmyc:DJ92_2285 or arf:AR1Y2_2941 or btro:FJR70_06730 or arf:AR1Y2_3316 or arf:AR1Y2_1172 or roc:HF520_02550 or arf:AR1Y2_2666 or acy:Anacy_3734 or arf:AR1Y2_1403 or bcy:Bcer98_3449 or acel:acsn021_22850 or arf:AR1Y2_0431 or scg:SCI_1345 or arf:AR1Y2_1329 or mfun:GXM21_11215 or btn:BTF1_32901 or mpro:BJP34_10035 or cth:Cthe_0605 or arf:AR1Y2_2109 or cbol:CGC65_22710 or arf:AR1Y2_0320

3. Protein biosynthesis (protein_rxn)
   0.5 L-Alanine + 0.25 L-Arginine + 0.5 L-Asparagine + 0.5 L-Aspartate + 0.05 L-Cysteine + 0.25 L-Glutamine + 0.5 L-Glutamate + 0.5 Glycine + 0.05 L-Histidine + 0.5 L-Isoleucine + 0.5 L-Leucine + 0.5 L-Lysine + 0.25 L-Methionine + 0.5 L-Phenylalanine + 0.25 L-Proline + 0.5 L-Serine + 0.5 L-Threonine + 0.05 L-Tryptophan + 0.25 L-Tyrosine + 0.5 L-Valine + H2O + 20 ATP => Protein biosynthesis + 20 ADP + 20 Phosphate  (cytosol)

4. Biomass Reaction (biomass_GmPos)
   0.4 Protein biosynthesis + 0.15 RNA transcription + 0.05 DNA replication + 0.05 Lipid + 0.2 Cell Wall polymer + 0.2 Cofactor Pool + 20 H2O + 20 ATP => Biomass + 20 ADP + 20 Phosphate  (cytosol)

5. O3-Acetyl-L-serine acetate-lyase (adding hydrogen sulfide) (rxn33241_c), EC 2.5.1.47, 2.5.1.49
   H2S2O3 + O-Acetyl-L-serine + trdrd <=> Acetate + Sulfite + L-Cysteine + trdox + H+  (cytosol)
   Genes: arf:AR1Y2_1435 or arf:AR1Y2_2278 or arf:AR1Y2_0481

6. acetate:[acyl-carrier-protein] ligase (AMP-forming) (rxn16317_c), EC 6.2.1.35
   ATP + Acetate + ACP <=> PPi + AMP + H+ + Acetyl-ACP  (cytosol)

7. Hydrogen Sulfide Nadp Oxidoreductase (rxn31408_c)
   3 H2O + NADP + H2S <=> NADPH + 5 H+ + Sulfite  (cytosol)
   Genes: arf:AR1Y2_1505 or arf:AR1Y2_1506 or arf:AR1Y2_1504

8. O-Succinylhomoserine (Thiol)-Lyase (rxn32907_c), EC 2.5.1.48
   L-Cysteine + O-Succinyl-L-homoserine => Cystathionine + Succinate + H+  (cytosol)
   Genes: pbj:VN24_07060

9. protoporphyrinogen oxidase (anaerobic) (rxn09180_c), EC 1.3.3.4
   3 Fumarate + ProtoporphyrinogenIX <=> 3 Succinate + Protoporphyrin  (cytosol)

10. protoporphyrinogen oxidase anaerobic (rxn13893_c)
   ProtoporphyrinogenIX <=> 6 H+ + Protoporphyrin  (cytosol)

11. glutathione-disulfide reductase (rxn34789_c), EC 1.8.1.7
   NADH + H+ + Oxidized glutathione <=> NAD + 2 GSH  (cytosol)
   Genes: llm:llmg_2331

12. Hydrogen-sulfide:ferredoxin oxidoreductase (rxn35488_c), EC 1.8.7.1
   Selenite + 7 H+ + 6 Reducedferredoxin <=> 3 H2O + Selenide + 6 Oxidizedferredoxin  (cytosol)
   Genes: arf:AR1Y2_1566

13. (FeFe)-hydrogenase (rxn35454_c), EC 1.12.7.2, 1.12.99.-
   2 H+ + 2 Reducedferredoxin <=> H2 + 2 Oxidizedferredoxin  (cytosol)
   Genes: nth:Nther_0884 or csep:CP523_07965 or dat:HRM2_26580 or dwd:DSCW_39420

14. RXN-11289 (rxn28184_c)
   Isopentenyldiphosphate + DMAPP + H2 <=> neryl diphosphate + PPi + 4 H+  (cytosol)

15. RXN-11280 (rxn28180_c)
   neryl diphosphate + 3 H+ <=> neryl cation + PPi  (cytosol)

16. RXN-11281 (rxn28181_c)
   neryl cation <=> alpha-terpinyl cation + H2  (cytosol)

17. Phenylacetyl-CoA oxygenase/reductase (rxn12776_c)
   O2 + Phenylacetyl-CoA + H2 <=> 1,2-Dihydroxy-1,2-dihydrophenylacetyl-CoA  (cytosol)

18. 1,2-Dihydroxy-1,2-dihydrophenylacetyl-CoA Hydratase/Isomerase/Ketothiolase complex (rxn12772_c)
   1,2-Dihydroxy-1,2-dihydrophenylacetyl-CoA + 2 H2O + CoA <=> Acetyl-CoA + H+ + (3S)-3-Hydroxyadipyl-CoA + H2  (cytosol)

19. Acetyl-Coa Carboxylase (Biotin-Dependent) (rxn34705_c), EC 6.4.1.2
   Carboxybiotin-carboxyl-carrier protein + Acetyl-CoA <=> Malonyl-CoA + Holo-[carboxylase]  (cytosol)
   Genes: arf:AR1Y2_3239 or arf:AR1Y2_3238

20. B-Ketoacyl Synthetase (Palmitate, N-C16:0) (rxn05291_c)
   14 NADPH + Acetyl-CoA + 20 H+ + 7 Malonyl-CoA => 6 H2O + 14 NADP + 8 CoA + 7 CO2 + Palmitate  (cytosol)

21. B-Ketoacyl Synthetase (Octadecanoate) (rxn10029_c)
   16 NADPH + Acetyl-CoA + 23 H+ + 8 Malonyl-CoA => 7 H2O + 16 NADP + 9 CoA + 8 CO2 + ocdca  (cytosol)

22. Lysophospholipase L1 (2-acylglycerophosphotidate, n-C18:0) (periplasm) (rxn08801_c), EC 3.1.1.5
   1-octadecanoyl-sn-glycerol 3-phosphate + H2O <=> ocdca + H+ + Glycerol-3-phosphate  (cytosol)

23. Glycerol-3-Phosphate: Acyl-Coa Acyltransferase (16:0) (rxn10202_c), EC 2.3.1.15
   H+ + Glycerol-3-phosphate + Palmitoyl-CoA <=> CoA + 1-hexadecanoyl-sn-glycerol 3-phosphate  (cytosol)

24. palmitoyl-1-acylglycerol-3-phosphate O-acyltransferase (rxn10211_c), EC 2.3.1.51
   1-hexadecanoyl-sn-glycerol 3-phosphate + Palmitoyl-CoA <=> CoA + 1,2-dihexadecanoyl-sn-glycerol 3-phosphate  (cytosol)

25. CDP-Diacylglycerol pyrophostatase (n-C16:0) (rxn08202_c), EC 3.6.1.26
   CDP-1,2-dihexadecanoylglycerol + H2O <=> 1,2-dihexadecanoyl-sn-glycerol 3-phosphate + CMP + H+  (cytosol)

26. diacylglycerol kinase (n-C16:0) (rxn34879_c), EC 2.7.1.107
   ATP + 1,2-Diacyl-sn-glycerol dihexadecanoyl <=> ADP + 1,2-dihexadecanoyl-sn-glycerol 3-phosphate  (cytosol)

27. glycerol-3-phosphate acyltransferase (C14:0) (rxn08547_c), EC 2.3.1.15
   Glycerol-3-phosphate + Myristoyl-ACP <=> ACP + 1-tetradecanoyl-sn-glycerol 3-phosphate  (cytosol)

28. 1-tetradecanoyl-sn-glycerol 3-phosphate O-acyltransferase (n-C14:0) (rxn08084_c), EC 2.3.1.51
   1-tetradecanoyl-sn-glycerol 3-phosphate + H+ + Myristoyl-ACP <=> 1,2-ditetradecanoyl-sn-glycerol 3-phosphate + ACP  (cytosol)

29. diacylglycerol kinase (n-C14:0) (rxn08295_c), EC 2.7.1.107
   1,2-Diacyl-sn-glycerol ditetradecanoyl + ATP <=> 1,2-ditetradecanoyl-sn-glycerol 3-phosphate + ADP  (cytosol)

30. CDP-Diacylglycerol pyrophostatase (n-C14:0) (rxn08200_c), EC 3.6.1.26
   CDP-1,2-ditetradecanoylglycerol + H2O <=> CMP + H+ + 1,2-ditetradecanoyl-sn-glycerol 3-phosphate  (cytosol)

31. Phosphatidylglycerol synthase (n-C14:0) (rxn09109_c), EC 2.7.8.5
   CDP-1,2-ditetradecanoylglycerol + Glycerol-3-phosphate <=> CMP + Phosphatidylglycerophosphate ditetradecanoyl  (cytosol)

32. Lipid composition (lipid_rxn)
   0.005 Phosphatidylglycerophosphate ditetradecanoyl + 0.005 Phosphatidylglycerophosphate dihexadecanoyl + 0.005 Phosphatidylglycerol dioctadecanoyl + 0.005 Diglucosyl-1,2 dipalmitoylglycerol + 0.005 Diglucosyl-1,2 dimyristoylglycerol + 0.005 Monoglucosyl-1,2 dipalmitoylglycerol + 0.005 Monoglucosyl-1,2 dimyristoylglycerol => Lipid  (cytosol)

33. Phosphatidylglycerol synthase (n-C16:0) (rxn09111_c), EC 2.7.8.5
   Glycerol-3-phosphate + CDP-1,2-dihexadecanoylglycerol <=> CMP + Phosphatidylglycerophosphate dihexadecanoyl  (cytosol)

34. Phospholipase A2 (phosphatidate, n-C18:0) (periplasm) (rxn09149_c), EC 3.1.1.4
   H2O + 1,2-dioctadecanoyl-sn-glycerol 3-phosphate <=> 2 H+ + ocdca + 1-octadecanoyl-sn-glycerol 3-phosphate  (cytosol)

35. biotin carboxylase (rxn34708_c), EC 6.3.4.14
   ATP + H2CO3 + Holo-[carboxylase] <=> ADP + Phosphate + H+ + Carboxybiotin-carboxyl-carrier protein  (cytosol)
   Genes: arf:AR1Y2_3240

36. acetyl-CoA:phosphinothricin N-acetyltransferase (rxn15875_c), EC 2.3.1.183
   L-2-Amino-4-(hydroxymethylphosphinyl)butanoate + Acetyl-CoA <=> N-Acetylphinothricin + CoA + H+  (cytosol)
   Genes: salj:SMD11_5982

37. Cofactor Pool (cofactor_rxn)
   0.005 BIOT + 0.005 PAN + 0.005 Pyridoxol + 0.005 Folate + 0.005 Nicotinamide + 0.005 ABEE + 0.005 Riboflavin + 0.005 Thiamin + 0.005 Co2+ + 0.005 Mn2+ + 0.005 Mg + 0.005 Na+ + 0.005 Ca2+ + 0.005 Fe2+ + 0.005 K+ + 0.005 Cl- + 0.005 Acetyl-CoA + 0.0005 CoA + 0.0005 FAD + 0.005 NAD + 0.005 NADH + 0.005 NADP + 0.005 NADPH + 0.005 ATP + 0.005 ADP + 0.5 Phosphate + 0.005 PPi + 0.005 GTP + 0.005 GDP => Cofactor Pool  (cytosol)

38. Fatty acid oxidation (octadecanoate) (rxn10106_c)
   8 NADH + PPi + AMP + 9 Acetyl-CoA + 9 H+ + 8 FADH2 => 8 H2O + ATP + 8 NAD + 9 CoA + 8 FAD + ocdca  (cytosol)

39. Fatty acid oxidation (Dodecanoate, Lauric Acid, C12:0) (rxn30478_c)
   5 NADH + PPi + AMP + 6 Acetyl-CoA + 6 H+ + 5 FADH2 => 5 H2O + ATP + 5 NAD + 6 CoA + 5 FAD + ddca  (cytosol)

40. rxn41598_c, EC 1.18.6.2
   40 H2O + 40 ATP + N2 + 12 Reduced-ferredoxins <=> 40 ADP + 40 Phosphate + 2 NH3 + 26 H+ + 3 H2 + 12 Oxidized-ferredoxins  (cytosol)

41. RXN-11287 (rxn28183_c)
   alpha-terpinyl cation <=> (-)-beta-Phellandrene + H+  (cytosol)

42. ATP:adenylylsulfate 3'-phosphotransferase (rxn03372_c), EC 2.7.1.25
   Adenylylselenate + ATP <=> 3'-Phosphoadenylylselenate + ADP + H+  (cytosol)
   Genes: pcay:FRD00_13355 or cad:Curi_c25190 or brk:CWS35_01960 or dvn:HQ394_03370 or aol:S58_11700 or ctyk:CTK_C12920 or bra:BRADO1063 or pmob:HG718_01310

43. Monocarboxylic acid amide amidohydrolase (rxn06522_c), EC 3.5.1.4
   Monocarboxylic acid amide + H2O <=> Carboxylic acid + NH3  (cytosol)
   Genes: lagg:B0E33_10030 or vei:Veis_0353

44. Udp Glucose Nad 6 Oxidoreductase (rxn31394_c)
   UDP-glucose + H2O + NAD => UDPglucuronate + NADH + 4 H+  (cytosol)
   Genes: apr:Apre_1256

45. Alpha-D-Glucuronate:N-Acetyl-Beta-D-Galactosaminyl-(1->4)-Beta-D-Glucuronosyl-Proteoglycan 3-Beta-Glucuronosyltransferase (rxn07241_c), EC 2.4.1.226
   N-Acetyl-beta-D-galactosaminyl-(1->4)-beta-D- glucuronosylproteoglycan + UDPglucuronate <=> beta-D-Glucuronosyl-(1->3)-N-acetyl-beta-D-galactosaminyl-(1->4)- beta-D-glucuronosylproteoglycan + UDP  (cytosol)
   Genes: ag:BAC00523 or this:HZT40_01845

46. Pled (rxn26310_c), EC 2.7.7.65
   2 GTP <=> 2 PPi + 2 H+ + cdiGMP  (cytosol)
   Genes: cdrk:B9W14_11475 or psuu:Psuf_074940 or clj:CLJU_c28290 or tjr:TherJR_1765 or aar:Acear_0873 or scl:sce2847 or sta:STHERM_c00770 or gea:GARCT_01060 or hbv:ABIV_0918 or meku:HUW50_02405 or mzi:HWN40_09105 or pcay:FRD00_14370 or pgo:FSB84_16470 or ddf:DEFDS_0225 or caby:Cabys_1654 or rpr:RP237 or drm:Dred_1554 or mbu:Mbur_2108 or dfl:DFE_3168 or kst:KSMBR1_1896 or gcr:GcLGCM259_1064 or cpaf:C6V80_04745 or paeb:NCGM1900_6102 or ctm:Cabther_A2208 or paeq:R50912_33385 or kal:KALB_2852 or afw:Anae109_2257 or pdc:CDIF630_00650 or lys:LBYS11_10635

47. Phosphodiesterase (Misleading) (rxn26073_c), EC 3.1.4.52
   cdiGMP + H2O <=> 5'-Phosphoguanylyl(3'->5')guanosine + H+  (cytosol)
   Genes: kre:GWK63_07330 or bpt:Bpet1368 or gxy:GLX_14440 or esc:Entcl_0775 or cko:CKO_00437 or kna:B0W47_00985

48. dTDPglucose 4-epimerase (rxn32605_c), EC 5.1.3.2
   dTDPglucose <=> dTDP-galactose  (cytosol)
   Genes: arf:AR1Y2_0796

49. Fructokinase (rxn33497_c), EC 2.7.1.1, 2.7.1.4
   ATP + D-Fructose <=> ADP + H+ + D-fructose-6-phosphate  (cytosol)
   Genes: arf:AR1Y2_1025 or cthm:CFE_0367

50. R05659 (rxn15544_c)
   2-Inosose => D-2,3-Diketo 4-deoxy-epi-inositol + H2O  (cytosol)
   Genes: arf:AR1Y2_0345 or arf:AR1Y2_3517 or arf:AR1Y2_1060 or ppar:A8F97_03700 or arf:AR1Y2_0729 or cmi:CMM_0794

51. Fadh2:Nad+ Oxidoreductase (rxn08458_c), EC 1.5.1.37
   FAD + NADH + H+ <=> FADH2 + NAD  (cytosol)
   Genes: rpj:N234_22410 or mvi:X808_16120

52. NADH:(quinone-acceptor) oxidoreductase (rxn06429_c), EC 1.6.5.2
   Vitamin K + NADH + H+ <=> Reduced Vitamin K + NAD  (cytosol)
   Genes: dat:HRM2_16600 or scn:Solca_3906 or bfm:BP422_09060

53. UDP-glucose:ditrans,octacis-undecaprenyl-phosphate glucose phosphotransferase (rxn16485_c), EC 2.7.8.31
   (2Z,6Z,10Z,14Z,18Z,22Z,26Z,30Z,34E,38E)-3,7,11,15,19,23,27,31,35,39,43-undecamethyltetratetraconta-2,6,10,14,18,22,26,30,34,38,42-undecaen-1-yl phosphate + UDP-glucose <=> alpha-D-Glucopyranosyl-diphospho-ditrans,octacis-undecaprenol + UMP  (cytosol)
   Genes: psu:Psesu_2996 or bic:LMTR13_09660

54. ATP:N-acetyl-D-glucosamine 1-phosphotransferase (rxn15882_c), EC 2.7.1.162
   ATP + N-Acetyl-beta-D-glucosamine <=> 2-acetamido-2-deoxy-1-O-phosphonato-alpha-D-glucopyranose + ADP + H+  (cytosol)
   Genes: neo:CYG48_15155 or mro:MROS_1678

55. (S)-2-Acetolactate pyruvate-lyase (carboxylating) (rxn34626_c), EC 2.2.1.6
   Pyruvate + 2-Hydroxyethyl-ThPP <=> (2S)-2-hydroxy-2-methyl-3-oxobutanoate + TPP  (cytosol)
   Genes: arf:AR1Y2_1737 or arf:AR1Y2_2243 or arf:AR1Y2_2242 or arf:AR1Y2_1432 or arf:AR1Y2_2102

56. (S)-2-Aceto-2-hydroxybutanoate pyruvate-lyase (carboxylating) (rxn31792_c), EC 2.2.1.6
   2-Oxobutyrate + 2-Hydroxyethyl-ThPP <=> 2-Aceto-2-hydroxybutanoate + TPP  (cytosol)
   Genes: arf:AR1Y2_1737 or arf:AR1Y2_2243 or arf:AR1Y2_2242 or arf:AR1Y2_1432 or arf:AR1Y2_2102

57. 2-Acetolactate pyruvate-lyase (carboxylating) (rxn33391_c), EC 2.2.1.6
   Pyruvate + 2-Hydroxyethyl-ThPP <=> TPP + ALCTT  (cytosol)
   Genes: arf:AR1Y2_1737 or arf:AR1Y2_2243 or arf:AR1Y2_2242 or arf:AR1Y2_1432 or arf:AR1Y2_2102

58. 2-Propyn-1-al:NAD+ oxidoreductase (rxn32956_c), EC 1.2.1.3
   2-Propyn-1-al + H2O + NAD <=> Propynoate + NADH + 2 H+  (cytosol)
   Genes: arf:AR1Y2_1835

59. 3alpha,7alpha-Dihydroxy-5beta-cholestan-26-al:NAD+ oxidoreductase (rxn33557_c), EC 1.2.1.3
   3alpha,7alpha-Dihydroxy-5beta-cholestan-26-al + H2O + NAD <=> 3alpha,7alpha-Dihydroxy-5beta-cholestanate + NADH + 2 H+  (cytosol)
   Genes: arf:AR1Y2_1835

60. Udp-N-Acetyl-D-Galactosamine:D-Glucuronyl-N-Acetyl-1,3-Beta-D-Galactosaminylproteoglycan Beta-1,4-N-Acetylgalactosaminyltransferase (rxn06741_c), EC 2.4.1.175
   D-Glucuronyl-N-acetyl-1,3-beta-D-galactosaminylproteoglycan + UDP-N-acetyl-D-galactosamine <=> N-Acetyl-beta-D-galactosaminyl-1,4-beta-D-glucuronyl-N-acetyl-1,3- beta-D-galactosaminylproteoglycan + UDP  (cytosol)
   Genes: ag:BAC00523 or this:HZT40_01845

61. 2-dehydro-L-idonate:NADP+ 5-oxidoreductase (rxn15833_c), EC 1.1.1.274
   2-Dehydro-D-galactonate + NADP <=> 2,5-diketo-D-gluconate + NADPH + H+  (cytosol)
   Genes: hhm:BN341_5410 or chz:CHSO_1229 or ssyi:EKG83_11915 or amyc:CU254_05605

62. [enzyme]-S-sulfanylcysteine:tRNA-uridine sulfurtransferase(ATP-hydrolysing) (rxn14132_c), EC 2.8.1.4
   tRNA uridine + C15812 + ATP <=> tRNA containing s2U + C15811 + PPi + AMP  (cytosol)
   Genes: rri:A1G_02335 or arf:AR1Y2_2363 or rxy:Rxyl_1354

63. CTP:tRNA cytidylyltransferase (rxn16221_c), EC 2.7.7.72
   tRNA with a 3' cytidine + CTP <=> tRNA with a 3' CC + PPi + H+  (cytosol)
   Genes: dae:Dtox_0608 or arf:AR1Y2_0469

64. ATP:tRNA adenylyltransferase (rxn16223_c), EC 2.7.7.72
   tRNA with a 3' CC + ATP <=> tRNA with a 3' CCA end + PPi + H+  (cytosol)
   Genes: dae:Dtox_0608 or arf:AR1Y2_0469

65. Methanol Hydrogen Peroxide Oxidoreductase (rxn31397_c), EC 1.11.1.21, 1.11.1.6, 1.11.1.7
   H2O2 + Methanol => 2 H2O + Formaldehyde  (cytosol)
   Genes: rsa:RSal33209_0845

66. Dihydrolipoamide Dehydrogenase (rxn38078_c), EC 1.8.1.4
   NAD + Dihydrolipoamide <=> NADH + H+ + Lipoamide  (cytosol)
   Genes: arf:AR1Y2_1812

67. PYRUVATEDECARB-RXN (rxn38276_c), EC 1.2.4.1
   Lipoamide + Pyruvate + H+ => S-Acetyldihydrolipoamide + CO2  (cytosol)
   Genes: scf:Spaf_1063 or srq:SR187_8355

68. 3-Methyl-2-Oxobutanoate:Lipoamide Oxidoreductase(Decarboxylating And Acceptor-2-Methylpropanoylating) (rxn30541_c), EC 1.2.4.4
   H+ + 3-Methyl-2-oxobutanoate + Lipoamide => S-(2-Methylpropionyl)-dihydrolipoamide + CO2  (cytosol)
   Genes: sta:STHERM_c19760

69. 2-oxoisovalerate dehydrogenase, putative / 3-methyl-2-oxobutanoate dehydrogenase, putative / branched-chain alpha-keto acid dehydrogenase E1 alpha subunit, putative (rxn31250_c), EC 1.2.4.4
   2-Oxo-3-methylvalerate + H+ + Lipoamide <=> S-(2-Methylbutanoyl)-dihydrolipoamide + CO2  (cytosol)
   Genes: sta:STHERM_c19760

70. Atp:L-Selenomethione S-Adenosyltransferase (rxn03264_c), EC 2.5.1.6
   H2O + ATP + Selenomethionine <=> Se-Adenosylselenomethionine + Phosphate + PPi + H+  (cytosol)
   Genes: arf:AR1Y2_3321

71. Glycodeoxycholate amidohydrolase (rxn03094_c), EC 3.5.1.24
   Glycodeoxycholate + H2O <=> Deoxycholate + Glycine  (cytosol)
   Genes: cbf:CLI_2250 or psyt:DSAG12_00399

72. Taurodeoxycholate amidohydrolase (rxn03095_c), EC 3.5.1.24
   Taurodeoxycholate + H2O <=> Taurine + Deoxycholate  (cytosol)
   Genes: cbf:CLI_2250 or psyt:DSAG12_00399

73. B-Galactosidase (rxn29965_c), EC 3.2.1.108, 3.2.1.23
   Galactose + D-Glucose => LACT + H2O  (cytosol)
   Genes: ssah:HSISS4_01237

74. Nicotinate Nucleotide Pyrophosphate Phosphoribosyltransferase Carboxylating (rxn31437_c)
   3 Quinolinate + H+ + 5 PRPP => 6 PPi + 13 CO + 3 Nicotinate ribonucleotide  (cytosol)
   Genes: arf:AR1Y2_2999

75. tRNA-guanine:queuine tRNA-ribosyltransferase (rxn06485_c), EC 2.4.2.29
   Base Q + tRNA guanine <=> tRNA queuine + Guanine  (cytosol)
   Genes: arf:AR1Y2_0914 or psf:PSE_3210

76. Histidinol dehydrogenase (rxn28381_c), EC 1.1.1.23
   H2O + 2 NAD + L-Histidinol <=> 2 NADH + 3 H+ + L-Histidine  (cytosol)
   Genes: arf:AR1Y2_1599

77. L-Serine hydro-lyase (adding homocysteine) (rxn03380_c), EC 4.2.1.22
   L-Serine + Selenohomocysteine <=> H2O + Selenocystathionine  (cytosol)
   Genes: mety:MRY16398_09630

78. Reduced-Riboflavin:Nad+ Oxidoreductase (rxn08521_c), EC 1.5.1.30, 1.5.1.41
   Riboflavin + NADH + 2 H+ <=> Reduced riboflavin + NAD  (cytosol)
   Genes: mvi:X808_16120

79. R08125 (rxn15724_c), EC 3.5.-.-
   Fructoselysine 6-phosphate + H2O <=> D-Lysine + beta-D-Glucose 6-phosphate  (cytosol)
   Genes: bgy:BGLY_3830

80. precorrin-6Y C5,15-methyltransferase (decarboxylating) (rxn04051_c), EC 2.1.1.132
   Cobalt-precorrin 6B + 2 S-Adenosyl-L-methionine <=> Cobalt-precorrin 8 + CO2 + 2 S-Adenosyl-homocysteine + H+  (cytosol)
   Genes: mem:Memar_0508

81. Purine-Nucleoside:Phosphate Ribosyltransferase (rxn01684_c), EC 2.4.2.1
   Purine + Ribose 1-phosphate => Nebularine + Phosphate  (cytosol)
   Genes: arf:AR1Y2_1829

82. Acylphosphatase (rxn34191_c), EC 3.6.1.7
   H2O + 1,3-Bisphospho-D-glycerate => Phosphate + H+ + 3-Phosphoglycerate  (cytosol)
   Genes: arf:AR1Y2_2336

83. Os03g0599800 protein (rxn21936_c), EC 5.4.99.30
   UDP-L-arabinofuranose <=> UDP-L-arabinose  (cytosol)
   Genes: arf:AR1Y2_2312

84. Aconitate Hydratase, Glyoxysome (rxn35518_c), EC 4.2.1.3
   Citrate <=> Isocitrate  (cytosol)
   Genes: arf:AR1Y2_2128

85. DNA replication (dna_rxn)
   dATP + 0.5 dCTP + TTP + 0.5 dGTP + 4 ATP + H2O => DNA replication + 4 ADP + 4 Phosphate + PPi  (cytosol)

86. Sodium Pump (rxn18910_c), EC 3.6.3.9, 7.2.2.l
   3 Na+ [extracellular] + H2O [extracellular] + ATP [cytosol] + 2 K+ [extracellular] <=> 2 K+ [cytosol] + 3 Na+ [cytosol] + ADP [cytosol] + Phosphate [cytosol] + H+ [cytosol]

87. RNA transcription (rna_rxn)
   0.5 CTP + 0.5 UTP + 2 ATP + 0.5 GTP + H2O => RNA transcription + 2 ADP + 2 Phosphate + PPi  (cytosol)

88. palmitoyl-UDP-glucosyltransferase (monoglucosyl) (rxn10280_c)
   1,2-Diacyl-sn-glycerol dihexadecanoyl + UDP-glucose <=> UDP + Monoglucosyl-1,2 dipalmitoylglycerol  (cytosol)

89. palmitoyl-UDP-glucosyltransferase (diglucosyl) (rxn10271_c)
   UDP-glucose + Monoglucosyl-1,2 dipalmitoylglycerol <=> UDP + Diglucosyl-1,2 dipalmitoylglycerol  (cytosol)

90. alcohol dehydrogenase [NAD(P)+] (rxn35957_c), EC 1.1.1.71
   NADP + H+ + Fenchyl alcohol <=> NADPH + (R)-(+)-Citronellal  (cytosol)

91. Aldehyde Dehydrogenase [Nad(P)+] (rxn36479_c), EC 1.2.1.5
   (R)-(+)-Citronellal + H2O + NADP <=> NADPH + Decanoate  (cytosol)

92. myristoyl-UDP-glucosyltransferase (monoglucosyl) (rxn10281_c)
   UDP-glucose + 1,2-Diacyl-sn-glycerol ditetradecanoyl <=> UDP + Monoglucosyl-1,2 dimyristoylglycerol  (cytosol)

93. myristoyl-UDP-glucosyltransferase (diglucosyl) (rxn10272_c)
   UDP-glucose + Monoglucosyl-1,2 dimyristoylglycerol <=> UDP + Diglucosyl-1,2 dimyristoylglycerol  (cytosol)

94. Teichoic acid biosynthesis (teichoicacid_rxn)
   N-Acetyl-beta-D-mannosaminyl-1,4-N-acetyl-D- glucosaminyldiphosphoundecaprenol + CDPglycerol => CMP + Teichoic acid  (cytosol)

95. Gram positive cell wall biosynthesis (GmPos_cellwall)
   0.05 Teichoic acid + 1.5 generic peptidoglycan (mass) => Cell Wall polymer  (cytosol)

96. Peptidoglycan synthesis (peptidoglycan_rxn)
   Undecaprenyl-diphospho-N-acetylmuramoyl-(N-acetylglucosamine)-L-alanyl-gamma-D-glutamyl-L-lysyl-D-alanyl-D-alanine + Undecaprenyl-diphospho-N-acetylmuramoyl--N-acetylglucosamine-L-ala-D-glu-meso-2-6-diaminopimeloyl-D-ala-D-ala + 4 ATP + H2O => generic peptidoglycan (mass) + Bactoprenyl diphosphate + 0.5 D-Alanine + 4 ADP + 4 Phosphate  (cytosol)

97. Ferrocytochrome C Oxygen Oxidoreductase (rxn31385_c)
   3 O2 + 12 H+ + 4 Cytochrome c2+ <=> 6 H2O + 4 Cytochrome c3+  (cytosol)

98. rxn40643_c, EC 1.14.14.47
   4 O2 + 2 L-Arginine + 4 H+ + 3 Reduced-flavodoxins <=> 4 H2O + 2 Citrulline + 2 NO + 3 Oxidized-flavodoxins  (cytosol)

99. nitric oxide, NAD(P)H2:oxygen oxidoreductase (rxn03990_c), EC 1.14.12.17
   NADH + 2 O2 + 2 NO => 2 Nitrate + NAD + H+  (cytosol)

100. Nitrite:Nitrite Oxidoreductase (rxn16597_c), EC 1.7.6.1
   3 Nitrite <=> H2O + H+ + Nitrate + 2 NO  (cytosol)

101. cardiolipin hydrolase (periplasm, n-C18:0) (rxn08224_c)
   cardiolipin tetraoctadecanoyl + H2O <=> 1,2-dioctadecanoyl-sn-glycerol 3-phosphate + Phosphatidylglycerol dioctadecanoyl  (cytosol)

102. cardiolipin synthase (periplasmic, n-C18:0) (rxn08231_c)
   2 Phosphatidylglycerol dioctadecanoyl <=> Glycerol + cardiolipin tetraoctadecanoyl  (cytosol)

Genes: asoc:CB4_01617, arf:AR1Y2_3512, dal:Dalk_2742, arf:AR1Y2_0930, arf:AR1Y2_1789, kst:KSMBR1_2007, roc:HF520_08895, arf:AR1Y2_0847, arf:AR1Y2_2581, arf:AR1Y2_2108, bmyc:DJ92_2285, arf:AR1Y2_2941, btro:FJR70_06730, arf:AR1Y2_3316, arf:AR1Y2_1172, roc:HF520_02550, arf:AR1Y2_2666, acy:Anacy_3734, arf:AR1Y2_1403, bcy:Bcer98_3449, acel:acsn021_22850, arf:AR1Y2_0431, scg:SCI_1345, arf:AR1Y2_1329, mfun:GXM21_11215, btn:BTF1_32901, mpro:BJP34_10035, cth:Cthe_0605, arf:AR1Y2_2109, cbol:CGC65_22710, arf:AR1Y2_0320, arf:AR1Y2_1435, arf:AR1Y2_2278, arf:AR1Y2_0481, llm:llmg_2331, arf:AR1Y2_1566, pcay:FRD00_13355, cad:Curi_c25190, brk:CWS35_01960, dvn:HQ394_03370, aol:S58_11700, ctyk:CTK_C12920, bra:BRADO1063, pmob:HG718_01310, lagg:B0E33_10030, vei:Veis_0353, scf:Spaf_1063, srq:SR187_8355, kre:GWK63_07330, bpt:Bpet1368, gxy:GLX_14440, esc:Entcl_0775, cko:CKO_00437, kna:B0W47_00985, pbj:VN24_07060, apr:Apre_1256, cdrk:B9W14_11475, psuu:Psuf_074940, clj:CLJU_c28290, tjr:TherJR_1765, aar:Acear_0873, scl:sce2847, sta:STHERM_c00770, gea:GARCT_01060, hbv:ABIV_0918, meku:HUW50_02405, mzi:HWN40_09105, pcay:FRD00_14370, pgo:FSB84_16470, ddf:DEFDS_0225, caby:Cabys_1654, rpr:RP237, drm:Dred_1554, mbu:Mbur_2108, dfl:DFE_3168, kst:KSMBR1_1896, gcr:GcLGCM259_1064, cpaf:C6V80_04745, paeb:NCGM1900_6102, ctm:Cabther_A2208, paeq:R50912_33385, kal:KALB_2852, afw:Anae109_2257, pdc:CDIF630_00650, lys:LBYS11_10635, arf:AR1Y2_0796, arf:AR1Y2_1025, cthm:CFE_0367, arf:AR1Y2_0345, arf:AR1Y2_3517, arf:AR1Y2_1060, ppar:A8F97_03700, arf:AR1Y2_0729, cmi:CMM_0794, rpj:N234_22410, mvi:X808_16120, dat:HRM2_16600, scn:Solca_3906, bfm:BP422_09060, psu:Psesu_2996, bic:LMTR13_09660, neo:CYG48_15155, mro:MROS_1678, arf:AR1Y2_1737, arf:AR1Y2_2243, arf:AR1Y2_2242, arf:AR1Y2_1432, arf:AR1Y2_2102, arf:AR1Y2_1835, ag:BAC00523, this:HZT40_01845, hhm:BN341_5410, chz:CHSO_1229, ssyi:EKG83_11915, amyc:CU254_05605, rri:A1G_02335, arf:AR1Y2_2363, rxy:Rxyl_1354, dae:Dtox_0608, arf:AR1Y2_0469, rsa:RSal33209_0845, arf:AR1Y2_1812, nth:Nther_0884, csep:CP523_07965, dat:HRM2_26580, dwd:DSCW_39420, arf:AR1Y2_3321, cbf:CLI_2250, psyt:DSAG12_00399, ssah:HSISS4_01237, arf:AR1Y2_1505, arf:AR1Y2_1506, arf:AR1Y2_1504, arf:AR1Y2_2999, arf:AR1Y2_0914, psf:PSE_3210, arf:AR1Y2_1599, sta:STHERM_c19760, mety:MRY16398_09630, bgy:BGLY_3830, mem:Memar_0508, arf:AR1Y2_3239, arf:AR1Y2_3238, arf:AR1Y2_1829, arf:AR1Y2_3240, arf:AR1Y2_2336, salj:SMD11_5982, arf:AR1Y2_2312, arf:AR1Y2_2128